Organism: Zea mays Ms71
Source: MaizeGDB_E2P2_Ms71 E2P2 pathway table (computationally predicted pathway/genome database)

Reactions in order:
1. a 1-phosphatidyl-1D-myo-inositol 4,5-bisphosphate + H2O => a 1-phosphatidyl-1D-myo-inositol 5-phosphate + phosphate (EC 3.1.3.78)
   no enzyme is linked to this step in the database
   follows step 3
2. 1-phosphatidyl-1D-myo-inositol 3,5-bisphosphate + H2O => a 1-phosphatidyl-1D-myo-inositol 5-phosphate + phosphate (EC 3.1.3.95)
   enzyme: phosphatidylinositol-3,5-bisphosphate 3-phosphatase, encoded by Zm00035ab040690, Zm00035ab040700, Zm00035ab222930
3. a 1-phosphatidyl-1D-myo-inositol 5-phosphate + ATP => a 1-phosphatidyl-1D-myo-inositol 4,5-bisphosphate + ADP + H+ (EC 2.7.1.149)
   no enzyme is linked to this step in the database
   follows step 1
4. a 1-phosphatidyl-1D-myo-inositol 4,5-bisphosphate + H2O => a 1,2-diacyl-sn-glycerol + D-myo-inositol (1,4,5)-trisphosphate + H+ (EC 3.1.4.11)
   enzyme: phosphoinositide phospholipase C, encoded by Zm00035ab013960, Zm00035ab114940, Zm00035ab236480, Zm00035ab236510, Zm00035ab409070

Genes (8): Zm00035ab040690, Zm00035ab040700, Zm00035ab222930, Zm00035ab013960, Zm00035ab114940, Zm00035ab236480, Zm00035ab236510, Zm00035ab409070

Pathway name: D-myo-inositol-5-phosphate metabolism

Identifier: PWY-6367
Pathway class: Cyclitol Biosynthesis; Phospholipid Biosynthesis
Linked pathways: 1-phosphatidyl-1D-myo-inositol 3,5-bisphosphate -> 3-phosphoinositide biosynthesis; D-myo-inositol (1,4,5)-trisphosphate -> D-myo-inositol (1,4,5)-trisphosphate degradation -> D-myo-inositol (1,3,4)-trisphosphate biosynthesis
Evidence in the reference record: experimental
References: PMID 18774718

Summary (from the reference record of this pathway):
General Background myo-Inositol-containing phospholipids play an important role in the control of cellular functions within eukaryotic cells, being part of the intracellular signal transductions pathways from various regulators, including hormones, neurotransmitters, growth factors, and serum [PMID 164246]. When these regulators interact with their receptors in cell membranes, they induce the hydrolysis of certain phosphoinositides to produce second messenger molecules. phosphatidylinositol 5-phosphate was discovered in 1997 in mammalian fibroblasts as a source for phosphatidylinositol 4,5-bisphosphate [PMID 9367159], and is still considered the least-characterized member of the phosphoinositol family. It is believed to play a role as a regulator of membrane trafficking [PMID 18774718]. The best established pathway for the synthesis of phosphatidylinositol 5-phosphate is the dephosphorylation of 1-phosphatidyl-1D-myo-inositol 3,5-bisphosphate, catalyzed by a number of myotubularin-related phosphatases, such as MTMR3 [PMID 11676921] and MTMR14 [PMID 17008356]. Another source for the compound is the removal of the 4-phosphate group from a 1-phosphatidyl-1D-myo-inositol 4,5-bisphosphate by either of two dedicated phsphatases, encoded by TMEM55A and TMEM55B [PMID 16365287]. It has been shown that phosphatidylinositol 5-phosphate is phosphorylated to a 1-phosphatidyl-1D-myo-inositol 4,5-bisphosphate by phosphatidylinositol-5-phosphate 4-kinase, encoded by PIP4K2A [PMID 9367159]. However, the concentration of phosphatidylinositol 5-phosphate in the cell is very low (about 2% of phosphatidylinositol 4-phosphate), and thus it is unlikely that its main role is as a source of a 1-phosphatidyl-1D-myo-inositol 4,5-bisphosphate biosynthesis. However, the exact role of this compound in the cell is still unknown.
